Tetrahydrofolate biosynthesis in Pseudooceanicola nitratireducens

Class: Cofactor biosynthesis. Proteins placed by automatic annotation (unreviewed entries).

Sub-pathway: 7,8-dihydrofolate from 2-amino-4-hydroxy-6-hydroxymethyl-7,8-dihydropteridine diphosphate and 4-aminobenzoate
Step 1 of 2: dihydropteroate synthase (EC 2.5.1.15). Genes: SAMN05421762_1215 (A0A1I1JVA5)
  (7,8-dihydropterin-6-yl)methyl diphosphate + 4-aminobenzoate = 7,8-dihydropteroate + diphosphate [RHEA:19949]
Step 2 of 2: tetrahydrofolate synthase (EC 6.3.2.17). Genes: SAMN05421762_0483 (A0A1I1I3I8)
  (6S)-5,6,7,8-tetrahydrofolyl-(gamma-L-Glu)(n) + L-glutamate + ATP = (6S)-5,6,7,8-tetrahydrofolyl-(gamma-L-Glu)(n+1) + ADP + phosphate + H(+) [RHEA:10580]

Sub-pathway: 5,6,7,8-tetrahydrofolate from 7,8-dihydrofolate
Step 1 of 1: dihydrofolate reductase (EC 1.5.1.3). Genes: SAMN05421762_2917 (A0A1I1NPH9)
  (6S)-5,6,7,8-tetrahydrofolate + NADP(+) = 7,8-dihydrofolate + NADPH + H(+) [RHEA:15009]

Not placed at a step:
Other members. Genes: SAMN05421762_0358 (A0A1I1HRW0)
